A KEGG organism pathway
Organism: Salinarchaeum sp. Harcht-Bsk1 (Prokaryotes > Archaea > Methanobacteriota > Salinarchaeum)
Projected from a reference pathway through KEGG orthologs, so not all of it need apply to this organism.

Reaction sequence 1
1) Phosphoenolpyruvate + CO2 => Oxaloacetate. Orthophosphate + Oxaloacetate <=> H2O + Phosphoenolpyruvate + CO2 (R00345, EC 4.1.1.31). Catalysed by phosphoenolpyruvate carboxylase: L593_10205.
2) Oxaloacetate => (S)-Malate. (S)-Malate + NAD+ <=> Oxaloacetate + NADH + H+ (R00342, EC 1.1.1.37). Catalysed by malate dehydrogenase: L593_05625.

Further reactions
* 3-Phospho-D-glycerate => 3-Phospho-D-glyceroyl phosphate. ATP + 3-Phospho-D-glycerate <=> ADP + 3-Phospho-D-glyceroyl phosphate (R01512, EC 2.7.2.3). Catalysed by phosphoglycerate kinase: pgk (L593_02155).
* 3-Phospho-D-glyceroyl phosphate => D-Glyceraldehyde 3-phosphate. D-Glyceraldehyde 3-phosphate + Orthophosphate + NAD+ <=> 3-Phospho-D-glyceroyl phosphate + NADH + H+ (R01061, EC 1.2.1.12, 1.2.1.59). Catalysed by glyceraldehyde 3-phosphate dehydrogenase (phosphorylating): L593_02150; glyceraldehyde-3-phosphate dehydrogenase (NAD(P)+) (phosphorylating): L593_02145.
* 3-Phospho-D-glyceroyl phosphate => D-Glyceraldehyde 3-phosphate. D-Glyceraldehyde 3-phosphate + Orthophosphate + NADP+ <=> 3-Phospho-D-glyceroyl phosphate + NADPH + H+ (R01063, EC 1.2.1.59). Catalysed by glyceraldehyde-3-phosphate dehydrogenase (NAD(P)+) (phosphorylating): L593_02145.
* D-Glyceraldehyde 3-phosphate <=> Glycerone phosphate (R01015, EC 5.3.1.1). Catalysed by triosephosphate isomerase (TIM): L593_01930.
* D-Glyceraldehyde 3-phosphate + Glycerone phosphate => D-Fructose 1,6-bisphosphate. D-Fructose 1,6-bisphosphate <=> Glycerone phosphate + D-Glyceraldehyde 3-phosphate (R01068, EC 4.1.2.13). Catalysed by fructose-bisphosphate aldolase, class I: L593_00755.
* D-Fructose 1,6-bisphosphate => D-Fructose 6-phosphate. D-Fructose 1,6-bisphosphate + H2O <=> D-Fructose 6-phosphate + Orthophosphate (R00762, EC 3.1.3.11). Catalysed by fructose-1,6-bisphosphatase I: L593_13015.
* D-Erythrose 4-phosphate + Glycerone phosphate => Sedoheptulose 1,7-bisphosphate. Sedoheptulose 1,7-bisphosphate <=> Glycerone phosphate + D-Erythrose 4-phosphate (R01829, EC 4.1.2.13). Catalysed by fructose-bisphosphate aldolase, class I: L593_00755.
* D-Ribose 5-phosphate <=> D-Ribulose 5-phosphate (R01056, EC 5.3.1.6). Catalysed by ribose 5-phosphate isomerase A: L593_08625.
* (S)-Malate <=> Pyruvate + CO2. (S)-Malate + NADP+ <=> Pyruvate + CO2 + NADPH + H+ (R00216, EC 1.1.1.40). Catalysed by malate dehydrogenase (oxaloacetate-decarboxylating)(NADP+): L593_08630.

Name of this pathway: Carbon fixation in photosynthetic organisms - Salinarchaeum sp. Harcht-Bsk1
KEGG pathway sali00710
Class: Metabolism > Energy metabolism

Modules complete in this genome
* CAM (Crassulacean acid metabolism), dark (M00168)
